Carnitine biosynthesis in Periconia macrospinosa

Class: Amine and polyamine biosynthesis. Proteins placed by automatic annotation (unreviewed entries).

Member: trimethyllysine dioxygenase (EC 1.14.11.8). Genes: DM02DRAFT_610125 (A0A2V1EAB7)
  N(6),N(6),N(6)-trimethyl-L-lysine + 2-oxoglutarate + O2 = (3S)-3-hydroxy-N(6),N(6),N(6)-trimethyl-L-lysine + succinate + CO2 [RHEA:14181]
